# Coenzyme metabolism > NAD/NADP biosynthesis > NAD synthase

Organism: Trifolium pratense
Source: MapMan bin assignment (PLAZA 5.0)

Genes assigned to this bin (3):
- TPR.G3395
- TPR.G18245
- TPR.G3413

Identifier: 7.9.4
Parent bin: Coenzyme metabolism > NAD/NADP biosynthesis
